Organism: Trypanosoma rangeli SC58. Proteins placed by automatic annotation (unreviewed entries).

Other members. Genes: TRSC58_00105 (A0A061J9N0)

Pathway: fatty acid metabolism (lipid metabolism) in Trypanosoma rangeli SC58.
